Organism: Psychrosphaera aestuarii PSC101, genome GCF_017948405.1 (Gammaproteobacteria); 12 of 21 orthologous groups of one pathway present.

- SUI1, Translation initiation factor 1 (eIF-1/SUI1) (COG0023): J9318_RS05310 (WP_210562022.1, 114 aa)
- TufA, Translation elongation factor EF-Tu, a GTPase (COG0050): J9318_RS00330 (WP_210560552.1, 394 aa)
- Pth, Peptidyl-tRNA hydrolase (COG0193; EC 3.1.1.29): J9318_RS09370 (WP_210559672.1, 196 aa)
- PrfA, Protein chain release factor RF1 (COG0216): J9318_RS09330 (WP_210559664.1, 361 aa)
- Efp, Translation elongation factor P (EF-P)/translation initiation factor 5A (eIF-5A) (COG0231): J9318_RS09540 (WP_210559702.1, 188 aa), J9318_RS13695 (WP_210560438.1, 189 aa)
- Tsf, Translation elongation factor EF-Ts (COG0264): J9318_RS11100 (WP_210559986.1, 283 aa)
- InfC, Translation initiation factor IF-3 (COG0290): J9318_RS08560 (WP_210559527.1, 186 aa)
- InfA, Translation initiation factor IF-1 (COG0361): J9318_RS09140 (WP_105053115.1, 72 aa)
- FusA, Translation elongation factor EF-G, a GTPase (COG0480): J9318_RS00335 (WP_210560553.1, 700 aa), J9318_RS00640 (WP_210560590.1, 695 aa)
- InfB, Translation initiation factor IF-2, a GTPase (COG0532): J9318_RS11165 (WP_210559998.1, 879 aa)
- PrfB, Protein chain release factor PrfB (COG1186): J9318_RS11995 (WP_210560133.1, 365 aa), J9318_RS12455 (WP_210560212.1, 137 aa)
- PrfC, Peptide chain release factor RF-3 (COG4108): J9318_RS11380 (WP_210560038.1, 527 aa)
Not found in this genome: SUI2 (COG1093), GCD2 (COG1184), eRF1 (COG1503), GCD7 (COG1601), TIF6 (COG1976), EFB1 (COG2092), SelB (COG3276), TEF1 (COG5256), GCD11 (COG5257)

Pathway or system: Translation factors.
